One subsystem of EMBL GEMs Bacillus filamentosus SGD 14, a genome-scale metabolic model of Bacillus filamentosus SGD 14: 9 reactions and 18 genes.
The model file names no subsystems; reactions are grouped by the subsystem or pathway that their identifiers have in BiGG, VMH, KEGG or MetaCyc, so a group may be only a fragment of its pathway.

- L-Lactate + Ubiquinone-8 => Pyruvate + Ubiquinol-8 in the cytosol. L-Lactate dehydrogenase (ubiquinone) (EC 1.1.2.3), encoded by B1B01_RS13910 and B1B01_RS07395 and B1B01_RS13920.
- H2O + Pyruvate + Ubiquinone-8 => Acetate + CO2 + Ubiquinol-8 in the cytosol. Pyruvate oxidase, encoded by poxB.
- L-Lactate + Menaquinone 8 => Menaquinol 8 + Pyruvate in the cytosol. L-Lactate dehydrogenase (menaquinone) (EC 1.1.2.3), encoded by B1B01_RS13910 and B1B01_RS07395 and B1B01_RS13920.
- H+ + Menaquinone 8 + NADH => Menaquinol 8 + NAD+ in the cytosol. NADH dehydrogenase (menaquinone-8 & 0 protons), encoded by wrbA.
- H+ + NADPH + Ubiquinone-8 => NADP+ + Ubiquinol-8 in the cytosol. NADPH Quinone Reductase (Ubiquinone-8), encoded by B1B01_RS23350 or B1B01_RS08625.
- H+ + Menaquinone 8 + NADPH => Menaquinol 8 + NADP+ in the cytosol. NADPH Quinone Reductase (Menaquinone-8), encoded by B1B01_RS08625 or wrbA.
- NAD+ + NADPH => NADH + NADP+ in the cytosol. NAD transhydrogenase (EC 1.6.1.3), encoded by B1B01_RS00325.
- 5 H+ + 3 NADH + Nitrite => 2 H2O + 3 NAD+ + Ammonium in the cytosol. Nitrite Reductase (NADH) (EC 1.7.1.4), encoded by nirB and nirD.
- H+ + NADPH + Oxidized thioredoxin => NADP+ + Reduced thioredoxin in the cytosol. Thioredoxin reductase (NADPH) (EC 1.8.1.9), encoded by B1B01_RS00530 or B1B01_RS03005 or ahpF or WP_019394931.1 or B1B01_RS04995 or B1B01_RS07685 or B1B01_RS07670 or B1B01_RS09550.

Genes: B1B01_RS13910, B1B01_RS07395, B1B01_RS13920, wrbA, B1B01_RS23350, B1B01_RS08625, B1B01_RS00325, nirB, nirD, poxB, B1B01_RS00530, B1B01_RS03005, ahpF, WP_019394931.1, B1B01_RS04995, B1B01_RS07685, B1B01_RS07670, B1B01_RS09550

Subsystem: Oxidative Phosphorylation